A KEGG organism pathway
Organism: Desulfitobacterium dehalogenans (Prokaryotes > Bacteria > Clostridia > Desulfitobacterium)
The steps and any description are KEGG's general ones. This genome's genes are matched to them by orthology.

Reaction sequence 1 (genes listed for only part of it)
Step 1: Palmitoyl-CoA => trans-Hexadec-2-enoyl-CoA. Palmitoyl-CoA + FAD <=> trans-Hexadec-2-enoyl-CoA + FADH2 (R01279, EC 1.3.8.7). Catalysed by acyl-CoA dehydrogenase: Desde_2892.
Step 2: trans-Hexadec-2-enoyl-CoA <=> (S)-3-Hydroxyhexadecanoyl-CoA. Reaction R04738. No gene is listed for this step.
Step 3: (S)-3-Hydroxyhexadecanoyl-CoA <=> 3-Oxopalmitoyl-CoA. (S)-3-Hydroxyhexadecanoyl-CoA + NAD+ <=> 3-Oxopalmitoyl-CoA + NADH + H+ (R04737, EC 1.1.1.35). Catalysed by 3-hydroxyacyl-CoA dehydrogenase: Desde_3891.
Step 4: 3-Oxopalmitoyl-CoA <=> Tetradecanoyl-CoA + Acetyl-CoA. Tetradecanoyl-CoA + Acetyl-CoA <=> CoA + 3-Oxopalmitoyl-CoA (R03991, EC 2.3.1.16). Catalysed by acetyl-CoA acyltransferase: Desde_3890.
Step 5: Tetradecanoyl-CoA => trans-Tetradec-2-enoyl-CoA. Tetradecanoyl-CoA + FAD <=> trans-Tetradec-2-enoyl-CoA + FADH2 (R03990, EC 1.3.8.7). Catalysed by acyl-CoA dehydrogenase: Desde_2892.
Step 6: trans-Tetradec-2-enoyl-CoA <=> (S)-3-Hydroxytetradecanoyl-CoA. Reaction R04740. No gene is listed for this step.
Step 7: (S)-3-Hydroxytetradecanoyl-CoA <=> 3-Oxotetradecanoyl-CoA. (S)-3-Hydroxytetradecanoyl-CoA + NAD+ <=> 3-Oxotetradecanoyl-CoA + NADH (R04739, EC 1.1.1.35). Catalysed by 3-hydroxyacyl-CoA dehydrogenase: Desde_3891.
Step 8: 3-Oxotetradecanoyl-CoA <=> Lauroyl-CoA + Acetyl-CoA. Lauroyl-CoA + Acetyl-CoA <=> CoA + 3-Oxotetradecanoyl-CoA (R03858, EC 2.3.1.16). Catalysed by acetyl-CoA acyltransferase: Desde_3890.
Step 9: Lauroyl-CoA => 2-trans-Dodecenoyl-CoA. Lauroyl-CoA + FAD <=> 2-trans-Dodecenoyl-CoA + FADH2 (R03857, EC 1.3.8.7). Catalysed by acyl-CoA dehydrogenase: Desde_2892.
Step 10: 2-trans-Dodecenoyl-CoA <=> (S)-3-Hydroxydodecanoyl-CoA. Reaction R04170. No gene is listed for this step.
Step 11: (S)-3-Hydroxydodecanoyl-CoA <=> 3-Oxododecanoyl-CoA. (S)-3-Hydroxydodecanoyl-CoA + NAD+ <=> 3-Oxododecanoyl-CoA + NADH + H+ (R04741, EC 1.1.1.35). Catalysed by 3-hydroxyacyl-CoA dehydrogenase: Desde_3891.
Step 12: 3-Oxododecanoyl-CoA <=> Decanoyl-CoA + Acetyl-CoA. Decanoyl-CoA + Acetyl-CoA <=> CoA + 3-Oxododecanoyl-CoA (R04742, EC 2.3.1.16). Catalysed by acetyl-CoA acyltransferase: Desde_3890.
Step 13: Decanoyl-CoA => trans-Dec-2-enoyl-CoA. Decanoyl-CoA + FAD <=> trans-Dec-2-enoyl-CoA + FADH2 (R04754, EC 1.3.8.7). Catalysed by acyl-CoA dehydrogenase: Desde_2892.
Step 14: trans-Dec-2-enoyl-CoA <=> (S)-Hydroxydecanoyl-CoA. Reaction R04744. No gene is listed for this step.
Step 15: (S)-Hydroxydecanoyl-CoA <=> 3-Oxodecanoyl-CoA. (S)-Hydroxydecanoyl-CoA + NAD+ <=> 3-Oxodecanoyl-CoA + NADH + H+ (R04743, EC 1.1.1.35). Catalysed by 3-hydroxyacyl-CoA dehydrogenase: Desde_3891.
Step 16: 3-Oxodecanoyl-CoA <=> Octanoyl-CoA + Acetyl-CoA. Octanoyl-CoA + Acetyl-CoA <=> CoA + 3-Oxodecanoyl-CoA (R03778, EC 2.3.1.16). Catalysed by acetyl-CoA acyltransferase: Desde_3890.
Step 17: Octanoyl-CoA => trans-Oct-2-enoyl-CoA. Octanoyl-CoA + FAD <=> trans-Oct-2-enoyl-CoA + FADH2 (R03777, EC 1.3.8.7). Catalysed by acyl-CoA dehydrogenase: Desde_2892.
Step 18: trans-Oct-2-enoyl-CoA <=> (S)-3-Hydroxyoctanoyl-CoA. Reaction R04746. No gene is listed for this step.
Step 19: (S)-3-Hydroxyoctanoyl-CoA <=> 3-Oxooctanoyl-CoA. (S)-3-Hydroxyoctanoyl-CoA + NAD+ <=> 3-Oxooctanoyl-CoA + NADH + H+ (R04745, EC 1.1.1.35). Catalysed by 3-hydroxyacyl-CoA dehydrogenase: Desde_3891.
Step 20: 3-Oxooctanoyl-CoA <=> Hexanoyl-CoA + Acetyl-CoA. Hexanoyl-CoA + Acetyl-CoA <=> CoA + 3-Oxooctanoyl-CoA (R04747, EC 2.3.1.16). Catalysed by acetyl-CoA acyltransferase: Desde_3890.
Step 21: Hexanoyl-CoA => trans-Hex-2-enoyl-CoA. Hexanoyl-CoA + FAD <=> trans-Hex-2-enoyl-CoA + FADH2 (R04751, EC 1.3.8.1, 1.3.8.7). Catalysed by butyryl-CoA dehydrogenase: Desde_2314; acyl-CoA dehydrogenase: Desde_2892.
Step 22: trans-Hex-2-enoyl-CoA <=> (S)-Hydroxyhexanoyl-CoA. Reaction R04749. No gene is listed for this step.
Step 23: (S)-Hydroxyhexanoyl-CoA <=> 3-Oxohexanoyl-CoA. (S)-Hydroxyhexanoyl-CoA + NAD+ <=> 3-Oxohexanoyl-CoA + NADH + H+ (R04748, EC 1.1.1.35). Catalysed by 3-hydroxyacyl-CoA dehydrogenase: Desde_3891.
Step 24: 3-Oxohexanoyl-CoA <=> Butanoyl-CoA + Acetyl-CoA. Acetyl-CoA + Butanoyl-CoA <=> CoA + 3-Oxohexanoyl-CoA (R01177, EC 2.3.1.16, 2.3.1.9). Catalysed by acetyl-CoA C-acetyltransferase: Desde_0524, Desde_0528, Desde_2308, Desde_2981, Desde_3604; acetyl-CoA acyltransferase: Desde_3890.
Step 25: Butanoyl-CoA => Crotonoyl-CoA. Butanoyl-CoA + FAD <=> FADH2 + Crotonoyl-CoA (R01175, EC 1.3.8.1, 1.3.8.7). Catalysed by butyryl-CoA dehydrogenase: Desde_2314; acyl-CoA dehydrogenase: Desde_2892.
Step 26: Crotonoyl-CoA <=> (S)-3-Hydroxybutanoyl-CoA. Reaction R03026. No gene is listed for this step.
Step 27: (S)-3-Hydroxybutanoyl-CoA <=> Acetoacetyl-CoA. (S)-3-Hydroxybutanoyl-CoA + NAD+ <=> Acetoacetyl-CoA + NADH + H+ (R01975, EC 1.1.1.35). Catalysed by 3-hydroxyacyl-CoA dehydrogenase: Desde_3891.
Step 28: Acetoacetyl-CoA <=> Acetyl-CoA. 2 Acetyl-CoA <=> CoA + Acetoacetyl-CoA (R00238, EC 2.3.1.16, 2.3.1.9). Catalysed by acetyl-CoA C-acetyltransferase: Desde_0524, Desde_0528, Desde_2308, Desde_2981, Desde_3604; acetyl-CoA acyltransferase: Desde_3890.

Further reactions
Hexadecanoic acid <=> Palmitoyl-CoA. ATP + Hexadecanoic acid + CoA <=> AMP + Palmitoyl-CoA + Diphosphate (R01280, EC 6.2.1.3). Catalysed by long-chain-fatty-acid---CoA ligase: Desde_1771, Desde_2891, Desde_3053.
Primary alcohol <=> Aldehyde. Primary alcohol + NAD+ <=> Aldehyde + NADH + H+ (R00623, EC 1.1.1.1). Catalysed by S-(hydroxymethyl)glutathione dehydrogenase / alcohol dehydrogenase: Desde_3570; alcohol dehydrogenase: Desde_0479.
Aldehyde <=> Fatty acid. Aldehyde + NAD+ + H2O <=> Fatty acid + NADH + H+ (R00631, EC 1.2.1.3). Catalysed by aldehyde dehydrogenase (NAD+): Desde_0807, Desde_1614.

This pathway is Fatty acid degradation - Desulfitobacterium dehalogenans.
KEGG pathway ddh00071
Class: Metabolism > Lipid metabolism

Modules complete in this genome
beta-Oxidation, acyl-CoA synthesis (M00086)
